One subsystem of Gut microbiome atlas model msp_0290, a genome-scale metabolic model of Anaeromassilibacillus sp. Marseille-P3876 (metagenomic species pangenome msp_0290): 3 reactions.
The model file names no subsystems; reactions are grouped by the subsystem or pathway that their identifiers have in BiGG, VMH, KEGG or MetaCyc, so a group may be only a fragment of its pathway.

- NAD + CoA + Acetaldehyde => NADH + Acetyl-CoA + H+ in the cytosol. acetaldehyde:NAD+ oxidoreductase (CoA-acetylating) (EC 1.2.1.10), no gene assigned.
- 2-Oxoglutarate + L-Phenylalanine <=> L-Glutamate + Phenylpyruvate in the cytosol. L-Phenylalanine:2-oxoglutarate aminotransferase (EC 2.6.1.1, 2.6.1.1, 2.6.1.9, 2.6.1.5, 2.6.1.57, 2.6.1.58, 2.6.1.9), no gene assigned.
- Pyruvate + Acetaldehyde <=> 4-Hydroxy-2-oxovalerate in the cytosol. 4-hydroxy-2-oxopentanoate pyruvate-lyase (EC 4.1.3.39), no gene assigned.

Subsystem: Phenylalanine metabolism